Blood clotting cascade
Pan troglodytes pathway, WikiPathways WP272
This pathway was inferred from Homo sapiens pathway WP272.gpml (WP272_r140999) with a 94.0% conversion rate.
Classified as: coagulation cascade pathway

Coagulation is a complex process by which blood forms clots. It is an important part of hemostasis (the cessation of blood loss from a damaged vessel), wherein a damaged blood vessel wall is covered by a platelet and fibrin-containing clot to stop bleeding and begin repair of the damaged vessel. Disorders of coagulation can lead to an increased risk of bleeding (hemorrhage) or clotting (thrombosis).

Source: Wikipedia

Proteins on this pathway have targeted assays available via the CPTAC Assay Portal

Steps of the pathway (the order is not curated; it follows the arrows of the diagram):
1. (F12, KLKB1, Zinc, KLK1) -> F12
2. VWF -> (Factor VIII A1, F8)
3. (Factor VIII A1, F8) -> F8
4. F11 -> F11 (catalysed by F12)
5. F9 -> F9 (catalysed by F11)
6. Factor VII -> Factor VIIa (promoted by F3)
7. Factor X (F10) -> Factor Xa (F10) (catalysed by Factor VIIa, F8, F9)
8. Factor Xa (F10) -> Prothrombinase complex (F5:Factor Xa (F10) complex)
9. F5 -> F5
10. F5 -> Prothrombinase complex (F5:Factor Xa (F10) complex)
11. Tissue Injury -> F3
12. F13B -> F13B
13. F13B -> Fibrin polymer
14. Fibrin polymer -> Fibrin
15. Fibrin -> Fibrin degradation products (catalysed by PLG)
16. Fibrin -> [Fibrin complement receptor 3 signaling]
17. F2 -> F2 (catalysed by Prothrombinase complex (F5:Factor Xa (F10) complex))
18. (FGG, FGB, FGA) -> Fibrin monomer (catalysed by F2)
19. Fibrin monomer -> Fibrin polymer
20. PLG -> PLG (catalysed by PLAT, PLAU)
21. SERPINF2 -| PLG
22. (SERPINB2, SERPINE1) -| PLAT
23. (SERPINB2, SERPINE1) -| PLAU

Gene products (23): F12, F13B, F9, F8, F11, Factor VIIa, F10, F2, KLKB1, FGG, PLG, F3, F5, PLAU, FGB, KLK1, VWF, SERPINF2, PLAT, SERPINB2, SERPINE1, Factor VII, FGA

Small molecules: Fibrin, Zinc

Linked pathways: Fibrin complement receptor 3 signaling
Diagram labels: Intrinsic pathway; Extrinsic pathway; Thrombolysis
References:
- Luchtman-Jones L et al. (1995) The current status of coagulation. Ann Med. PMID 7741998